Organism: Euzebyella marina RN62, genome GCF_003687485.1 (Bacteroidota); 5 of 8 orthologous groups of one pathway present.

- PdxB, 4-phosphoerythronate dehydrogenase (COG1052; EC 1.1.1.290): D1013_RS07550 (WP_121848266.1, 331 aa), D1013_RS12170 (WP_121849089.1, 323 aa), D1013_RS15160 (WP_121849633.1, 319 aa)
  4-phospho-D-erythronate + NAD(+) = (R)-3-hydroxy-2-oxo-4-phosphooxybutanoate + NADH + H(+)
- dxs, Deoxyxylulose-5-phosphate synthase (COG1154; EC 2.2.1.7): D1013_RS02105 (WP_121847314.1, 594 aa)
  D-glyceraldehyde 3-phosphate + pyruvate + H(+) = 1-deoxy-D-xylulose 5-phosphate + CO2
- pdxA, 4-hydroxy-L-threonine phosphate dehydrogenase PdxA (COG1995; EC 1.1.1.262): D1013_RS00665 (WP_121847048.1, 348 aa)
  4-(phosphooxy)-L-threonine + NAD(+) = 3-amino-2-oxopropyl phosphate + CO2 + NADH
- pdxJ, Pyridoxine 5'-phosphate synthase PdxJ (COG0854; EC 2.6.99.2): D1013_RS17505 (WP_121850054.1, 238 aa)
  3-amino-2-oxopropyl phosphate + 1-deoxy-D-xylulose 5-phosphate = pyridoxine 5'-phosphate + phosphate + 2 H2O + H(+)
- pdxH, Pyridoxine/pyridoxamine 5'-phosphate oxidase (COG0259; EC 1.4.3.5): D1013_RS06780 (WP_121848141.1, 181 aa), D1013_RS07150 (WP_121848208.1, 215 aa)
  (1) pyridoxamine 5'-phosphate + O2 + H2O = pyridoxal 5'-phosphate + H2O2 + NH4(+). (2) pyridoxine 5'-phosphate + O2 = pyridoxal 5'-phosphate + H2O2
Not found in this genome: pdxK (COG2240), SNZ1 (COG0214), SNZ2 (COG0311)

Pathway or system: Pyridoxal phosphate biosynthesis.
